Organism: Peptoniphilus faecalis. Proteins placed by automatic annotation (unreviewed entries).

Other members. Genes: trmB (HKO22_07230, A0ACD6AZD4)

Pathway: N(7)-methylguanine-tRNA biosynthesis (trna modification) in Peptoniphilus faecalis.
